Clusters of the STRING functional association network
Organism: Calidris pugnax

MADS, and Transdifferentiation: MEF2A (Myocyte enhancer factor 2A); CABIN1 (Calcineurin binding protein 1); MEF2B (Myocyte enhancer factor 2B); MYOG (Myogenin); ENSCPUP00000026820 (annotation not available); MEF2D (Myocyte enhancer factor 2D); MEF2C (Myocyte enhancer factor 2C)
Positive regulation of skeletal muscle fiber development, and E-box binding: MYOD1 (Myogenic differentiation 1); MYF5 (Myogenic factor 5); MYF6 (Myogenic factor 6); TCF4 (Transcription factor 4); TCF12 (Transcription factor 12)
NGF-stimulated transcription, and E-box binding: ASCL2 (Achaete-scute family bHLH transcription factor 2); ID2 (Inhibitor of DNA binding 2); ID4 (Inhibitor of DNA binding 4, HLH protein); ENSCPUP00000008779 (annotation not available); ASCL1 (Achaete-scute family bHLH transcription factor 1); TCF3 (Transcription factor 3); ENSCPUP00000017890 (annotation not available)
Beta/gamma crystallins, and Branchiomeric skeletal muscle development: ZBTB49 (Zinc finger and BTB domain containing 49); ENSCPUP00000005584 (annotation not available); ENSCPUP00000005591 (annotation not available); MSC (Musculin); ENSCPUP00000024041 (annotation not available)
Transcription Regulator, and Embryonic axis specification: RIPPLY1 (Ripply transcriptional repressor 1); MSGN1 (Mesogenin 1); LOC106899178 (T-box-containing protein TBX6L); ENSCPUP00000013274 (annotation not available); RIPPLY2 (Ripply transcriptional repressor 2)
Mixed, incl. Amacrine cell differentiation, and Positive regulation of axon guidance: FOXN4 (Forkhead box N4); VSX2 (Visual system homeobox 2); BARHL2 (BarH like homeobox 2); VSX1 (Visual system homeobox 1); BHLHE22 (Basic helix-loop-helix family member e22); ZNF488 (Zinc finger protein 488); ENSCPUP00000013956 (annotation not available); ATOH7 (Atonal bHLH transcription factor 7); POU4F2 (POU class 4 homeobox 2); RNF26 (Ring finger protein 26); SLC37A4 (Solute carrier family 37 member 4)
Mixed, incl. Regulation of neural retina development, and Oligodendrocyte development: BARHL2 (BarH like homeobox 2); VSX1 (Visual system homeobox 1); BHLHE22 (Basic helix-loop-helix family member e22); ZNF488 (Zinc finger protein 488); ENSCPUP00000013956 (annotation not available)
Homeobox: MEIS1 (Meis homeobox 1); ENSCPUP00000004274 (annotation not available); HOXC12 (Homeobox C12); HOXC11 (Homeobox C11); HOXC10 (Homeobox C10); ENSCPUP00000004583 (annotation not available); HOXC8 (Homeobox C8); HOXC5 (Homeobox C5); HOXC4 (Homeobox C4); MEIS2 (Meis homeobox 2); DLX1 (Distal-less homeobox 1); HOXD12 (Homeobox D12); HOXD10 (Homeobox D10); HOXD9 (Homeobox D9); HOXD8 (Homeobox D8); HOXD4 (Homeobox D4); HOXD3 (Homeobox D3); TSHZ2 (Teashirt zinc finger homeobox 2); ENSCPUP00000007899 (annotation not available); IRX2 (Iroquois homeobox 2); IRX1 (Iroquois homeobox 1); TSHZ1 (Teashirt zinc finger homeobox 1); TGIF1 (TGFB induced factor homeobox 1); PBX4 (PBX homeobox 4); TGIF2 (TGFB induced factor homeobox 2); HOXA13 (Homeobox A13); HOXA11 (Homeobox A11); HOXA10 (Homeobox A10); HOXA9 (Homeobox A9); HOXA7 (Homeobox A7); HOXA6 (Homeobox A6); HOXA5 (Homeobox A5); ENSCPUP00000015593 (annotation not available); HOXA3 (Homeobox A3); HOXA2 (Homeobox A2); HOXA1 (Homeobox A1); TSHZ3 (Teashirt zinc finger homeobox 3); GSX2 (GS homeobox 2); PKNOX1 (PBX/knotted 1 homeobox 1); GSX1 (GS homeobox 1); HOXB13 (Homeobox B13); ENSCPUP00000020916 (annotation not available); HOXB9 (Homeobox B9); HOXB8 (Homeobox B8); HOXB7 (Homeobox B7); HOXB4 (Homeobox B4); HOXB6 (Homeobox protein Hox-B6-like); HOXB5 (Homeobox B5); HOXB3 (Homeobox B3); HOXB2 (Homeobox B2); HOXB1 (Homeobox B1); PKNOX2 (PBX/knotted 1 homeobox 2); PBX3 (PBX homeobox 3); MKX (Mohawk homeobox); PBX1 (PBX homeobox 1)
Homeobox: MEIS1 (Meis homeobox 1); HOXC12 (Homeobox C12); HOXC10 (Homeobox C10); ENSCPUP00000004583 (annotation not available); HOXC8 (Homeobox C8); HOXC5 (Homeobox C5); HOXC4 (Homeobox C4); MEIS2 (Meis homeobox 2); DLX1 (Distal-less homeobox 1); HOXD12 (Homeobox D12); HOXD10 (Homeobox D10); HOXD9 (Homeobox D9); HOXD8 (Homeobox D8); HOXD4 (Homeobox D4); HOXD3 (Homeobox D3); TSHZ2 (Teashirt zinc finger homeobox 2); ENSCPUP00000007899 (annotation not available); IRX2 (Iroquois homeobox 2); IRX1 (Iroquois homeobox 1); TSHZ1 (Teashirt zinc finger homeobox 1); TGIF1 (TGFB induced factor homeobox 1); PBX4 (PBX homeobox 4); TGIF2 (TGFB induced factor homeobox 2); HOXA13 (Homeobox A13); HOXA10 (Homeobox A10); HOXA9 (Homeobox A9); HOXA7 (Homeobox A7); HOXA6 (Homeobox A6); HOXA5 (Homeobox A5); ENSCPUP00000015593 (annotation not available); HOXA3 (Homeobox A3); HOXA2 (Homeobox A2); HOXA1 (Homeobox A1); TSHZ3 (Teashirt zinc finger homeobox 3); PKNOX1 (PBX/knotted 1 homeobox 1); HOXB13 (Homeobox B13); ENSCPUP00000020916 (annotation not available); HOXB9 (Homeobox B9); HOXB8 (Homeobox B8); HOXB7 (Homeobox B7); HOXB4 (Homeobox B4); HOXB6 (Homeobox protein Hox-B6-like); HOXB5 (Homeobox B5); HOXB3 (Homeobox B3); HOXB2 (Homeobox B2); HOXB1 (Homeobox B1); PKNOX2 (PBX/knotted 1 homeobox 2); PBX3 (PBX homeobox 3); MKX (Mohawk homeobox); PBX1 (PBX homeobox 1)
Embryonic skeletal system morphogenesis, and Homeobox: MEIS1 (Meis homeobox 1); HOXC12 (Homeobox C12); HOXC10 (Homeobox C10); ENSCPUP00000004583 (annotation not available); HOXC8 (Homeobox C8); HOXC5 (Homeobox C5); HOXC4 (Homeobox C4); MEIS2 (Meis homeobox 2); HOXD10 (Homeobox D10); HOXD9 (Homeobox D9); HOXD8 (Homeobox D8); HOXD4 (Homeobox D4); HOXD3 (Homeobox D3); PBX4 (PBX homeobox 4); TGIF2 (TGFB induced factor homeobox 2); HOXA13 (Homeobox A13); HOXA10 (Homeobox A10); HOXA9 (Homeobox A9); HOXA7 (Homeobox A7); HOXA6 (Homeobox A6); HOXA5 (Homeobox A5); ENSCPUP00000015593 (annotation not available); HOXA3 (Homeobox A3); HOXA2 (Homeobox A2); HOXA1 (Homeobox A1); TSHZ3 (Teashirt zinc finger homeobox 3); PKNOX1 (PBX/knotted 1 homeobox 1); HOXB13 (Homeobox B13); ENSCPUP00000020916 (annotation not available); HOXB9 (Homeobox B9); HOXB8 (Homeobox B8); HOXB7 (Homeobox B7); HOXB4 (Homeobox B4); HOXB6 (Homeobox protein Hox-B6-like); HOXB5 (Homeobox B5); HOXB3 (Homeobox B3); HOXB2 (Homeobox B2); HOXB1 (Homeobox B1); PKNOX2 (PBX/knotted 1 homeobox 2); PBX3 (PBX homeobox 3); PBX1 (PBX homeobox 1)
Mixed, incl. Embryonic skeletal system development, and N-terminal of Homeobox Meis and PKNOX1: MEIS1 (Meis homeobox 1); HOXC10 (Homeobox C10); ENSCPUP00000004583 (annotation not available); HOXC8 (Homeobox C8); HOXC5 (Homeobox C5); HOXC4 (Homeobox C4); MEIS2 (Meis homeobox 2); HOXD9 (Homeobox D9); HOXD8 (Homeobox D8); HOXD4 (Homeobox D4); HOXD3 (Homeobox D3); PBX4 (PBX homeobox 4); TGIF2 (TGFB induced factor homeobox 2); HOXA10 (Homeobox A10); HOXA9 (Homeobox A9); HOXA7 (Homeobox A7); HOXA6 (Homeobox A6); HOXA1 (Homeobox A1); TSHZ3 (Teashirt zinc finger homeobox 3); PKNOX1 (PBX/knotted 1 homeobox 1); ENSCPUP00000020916 (annotation not available); HOXB9 (Homeobox B9); HOXB7 (Homeobox B7); HOXB4 (Homeobox B4); HOXB6 (Homeobox protein Hox-B6-like); HOXB5 (Homeobox B5); HOXB3 (Homeobox B3); HOXB1 (Homeobox B1); PKNOX2 (PBX/knotted 1 homeobox 2); PBX3 (PBX homeobox 3); PBX1 (PBX homeobox 1)
Hox9 activation region    , and Embryonic skeletal system development: HOXC5 (Homeobox C5); HOXC4 (Homeobox C4); HOXA10 (Homeobox A10); HOXA9 (Homeobox A9); HOXA7 (Homeobox A7); HOXA6 (Homeobox A6); HOXB9 (Homeobox B9); HOXB7 (Homeobox B7); HOXB4 (Homeobox B4); HOXB6 (Homeobox protein Hox-B6-like); HOXB5 (Homeobox B5); HOXB3 (Homeobox B3)
Mixed, incl. HMG box domain binding, and Positive regulation of branching involved in ureteric bud morphogenesis: HOXC5 (Homeobox C5); HOXC4 (Homeobox C4); HOXB7 (Homeobox B7); HOXB6 (Homeobox protein Hox-B6-like); HOXB5 (Homeobox B5)
Mixed, incl. N-terminal of Homeobox Meis and PKNOX1, and Signaling by NOTCH3: MEIS1 (Meis homeobox 1); ENSCPUP00000004583 (annotation not available); HOXC8 (Homeobox C8); MEIS2 (Meis homeobox 2); HOXD8 (Homeobox D8); PBX4 (PBX homeobox 4); HOXA1 (Homeobox A1); TSHZ3 (Teashirt zinc finger homeobox 3); PKNOX1 (PBX/knotted 1 homeobox 1); ENSCPUP00000020916 (annotation not available); HOXB1 (Homeobox B1); PKNOX2 (PBX/knotted 1 homeobox 2); PBX3 (PBX homeobox 3); PBX1 (PBX homeobox 1)
Mixed, incl. N-terminal of Homeobox Meis and PKNOX1, and Regulation of respiratory gaseous exchange by nervous system process: MEIS1 (Meis homeobox 1); ENSCPUP00000004583 (annotation not available); HOXC8 (Homeobox C8); MEIS2 (Meis homeobox 2); PBX4 (PBX homeobox 4); TSHZ3 (Teashirt zinc finger homeobox 3); PKNOX1 (PBX/knotted 1 homeobox 1); PBX3 (PBX homeobox 3)
Mixed, incl. Hox protein A13 N terminal, and Domain of unknown function (DUF4074): HOXA13 (Homeobox A13); HOXA5 (Homeobox A5); ENSCPUP00000015593 (annotation not available); HOXA3 (Homeobox A3); HOXB13 (Homeobox B13); HOXB2 (Homeobox B2)
Motif in Iroquois-class homeodomain proteins (only). Unknown function., and Transcriptional activity of SMAD2/SMAD3:SMAD4 heterotrimer: TSHZ2 (Teashirt zinc finger homeobox 2); ENSCPUP00000007899 (annotation not available); IRX1 (Iroquois homeobox 1); TSHZ1 (Teashirt zinc finger homeobox 1); TGIF1 (TGFB induced factor homeobox 1); MKX (Mohawk homeobox)
Mixed, incl. Somite specification, and Activation of meiosis: PAX9 (Paired box 9); MSX1 (Msh homeobox 1); MSX2 (Msh homeobox 2); DLX6 (Distal-less homeobox 6); DLX5 (Distal-less homeobox 5); MEOX2 (Mesenchyme homeobox 2); MEOX1 (Mesenchyme homeobox 1)
Structural constituent of skin epidermis, and Intermediate filament organization: KRT19 (Keratin, type I cytoskeletal 19); KRT20 (Keratin, type I cytoskeletal 20-like); ENSCPUP00000023782 (annotation not available); ENSCPUP00000025651 (annotation not available); LOC106895999 (Keratin, type II cytoskeletal 5-like); KRT80 (Keratin 80)
Pancreatic A cell differentiation, and Type B pancreatic cell differentiation: NKX6-2 (NK6 homeobox 2); PAX4 (Paired box 4); RFX6 (Regulatory factor X6); MAFB (MAF bZIP transcription factor B); NKX6-1 (NK6 homeobox 1); PDX1 (Pancreatic and duodenal homeobox 1); MNX1 (Motor neuron and pancreas homeobox 1)
Mixed, incl. Nail development, and Protein-arginine deiminase (PAD): LOC106898578 (Protein-arginine deiminase type-1-like); LOC106901091 (Retinoic acid-induced protein 3-like); HOXC13 (Homeobox C13); VSIG8 (V-set and immunoglobulin domain containing 8); DLX3 (Distal-less homeobox 3); FOXN1 (Forkhead box N1)
Mixed, incl. Histone phosphatase activity, and Kidney mesenchyme development: SIX1 (SIX homeobox 1); SIX4 (SIX homeobox 4); SIX3 (SIX homeobox 3); SIX2 (SIX homeobox 2); DACH2 (Dachshund family transcription factor 2); EYA4 (EYA transcriptional coactivator and phosphatase 4); EYA2 (EYA transcriptional coactivator and phosphatase 2); ENSCPUP00000009523 (annotation not available); DACH1 (Dachshund family transcription factor 1); EYA3 (EYA transcriptional coactivator and phosphatase 3); EYA1 (EYA transcriptional coactivator and phosphatase 1)
Histone phosphatase activity, and Transcriptional regulator, SIX1, N-terminal SD domain: SIX1 (SIX homeobox 1); SIX4 (SIX homeobox 4); EYA2 (EYA transcriptional coactivator and phosphatase 2); EYA3 (EYA transcriptional coactivator and phosphatase 3); EYA1 (EYA transcriptional coactivator and phosphatase 1)
Mixed, incl. Hepatocyte nuclear factor 1 (HNF-1), N terminus, and Fructose transmembrane transporter activity: PROX2 (Prospero homeobox 2); SYNDIG1L (Synapse differentiation inducing 1 like); VRTN (Vertebrae development associated); LOC106889209 (Solute carrier family 2, facilitated glucose transporter member 11-lik); SCRT2 (Scratch family transcriptional repressor 2); HMBOX1 (Homeobox containing 1); ENSCPUP00000012978 (annotation not available); LOC106888312 (Hepatocyte nuclear factor 4-beta-like); HNF1A (HNF1 homeobox A); HNF1B (HNF1 homeobox B); PCBD1 (Pterin-4 alpha-carbinolamine dehydratase 1); HNF4G (Hepatocyte nuclear factor 4 gamma); PROX1 (Prospero homeobox 1)
Hepatocyte nuclear factor 1 (HNF-1), N terminus, and Tetrahydrobiopterin biosynthesis: HMBOX1 (Homeobox containing 1); LOC106888312 (Hepatocyte nuclear factor 4-beta-like); HNF1A (HNF1 homeobox A); HNF1B (HNF1 homeobox B); PCBD1 (Pterin-4 alpha-carbinolamine dehydratase 1); HNF4G (Hepatocyte nuclear factor 4 gamma)
Mixed, incl. Otic vesicle formation, and Interferon-induced transmembrane protein: PROX2 (Prospero homeobox 2); SYNDIG1L (Synapse differentiation inducing 1 like); VRTN (Vertebrae development associated); SCRT2 (Scratch family transcriptional repressor 2); PROX1 (Prospero homeobox 1)
Mixed, incl. Centrosomal protein of 63 kDa  , and Centrosome localisation domain of Cep57: CEP57 (Centrosomal protein 57); DEUP1 (Deuterosome assembly protein 1); PAQR9 (Progestin and adipoQ receptor family member 9); ZNRF1 (Zinc and ring finger 1); ZNF507 (Zinc finger protein 507); MAPKBP1 (Mitogen-activated protein kinase binding protein 1); RNF152 (Ring finger protein 152); CEP70 (Centrosomal protein 70)
Fatty acid beta-oxidation, and Branched-chain amino acid catabolic process: ACAT1 (acetyl-CoA acetyltransferase 1); HMGCS2 (3-hydroxy-3-methylglutaryl-CoA synthase 2); ENSCPUP00000001581 (annotation not available); HADH (hydroxyacyl-CoA dehydrogenase); ENSCPUP00000002606 (annotation not available); ECHS1 (enoyl-CoA hydratase, short chain 1); LOC106888081 (acyl-CoA dehydrogenase family member 11-like); ACOX3 (acyl-CoA oxidase 3, pristanoyl); ACOX1 (acyl-CoA oxidase 1); ACAD11 (acyl-CoA dehydrogenase family member 11); AUH (AU RNA binding methylglutaconyl-CoA hydratase); ACAD10 (acyl-CoA dehydrogenase family member 10); AACS (acetoacetyl-CoA synthetase); HADHB (hydroxyacyl-CoA dehydrogenase trifunctional multienzyme complex subuni); LOC106886938 (Probable acyl-CoA dehydrogenase 6); ETFDH (Electron transfer flavoprotein dehydrogenase); HADHA (hydroxyacyl-CoA dehydrogenase trifunctional multienzyme complex subuni); HSD17B4 (Hydroxysteroid 17-beta dehydrogenase 4); ACADS (acyl-CoA dehydrogenase short chain); ACADL (acyl-CoA dehydrogenase long chain); ACAA2 (acetyl-CoA acyltransferase 2); CPT2 (Carnitine palmitoyltransferase 2); ECHDC2 (enoyl-CoA hydratase domain containing 2); ENSCPUP00000017147 (annotation not available); ACAT2 (acetyl-CoA acetyltransferase 2); CARTPT (CART prepropeptide); MCCC2 (methylcrotonoyl-CoA carboxylase 2); MCCC1 (methylcrotonoyl-CoA carboxylase 1); HMGCLL1 (3-hydroxymethyl-3-methylglutaryl-CoA lyase, cytoplasmic-like); CRYL1 (Crystallin lambda 1); ETFA (Electron transfer flavoprotein subunit alpha); ENSCPUP00000022198 (annotation not available); IVD (isovaleryl-CoA dehydrogenase); LOC106885551 (methylcrotonoyl-CoA carboxylase beta chain, mitochondrial-like); OXCT1 (3-oxoacid CoA-transferase 1); ACADM (acyl-CoA dehydrogenase medium chain); CARTPT-2 (CART prepropeptide); ECHDC1 (ethylmalonyl-CoA decarboxylase-like); ECI1 (enoyl-CoA delta isomerase 1); ACAA1 (acetyl-CoA acyltransferase 1); ACAD8 (acyl-CoA dehydrogenase family member 8); ACADSB (acyl-CoA dehydrogenase short/branched chain); ACOX2 (acyl-CoA oxidase 2); HTD2 (Hydroxyacyl-thioester dehydratase type 2)
Valine, leucine and isoleucine degradation, and Acyl-CoA oxidase: ACAT1 (acetyl-CoA acetyltransferase 1); HMGCS2 (3-hydroxy-3-methylglutaryl-CoA synthase 2); HADH (hydroxyacyl-CoA dehydrogenase); ENSCPUP00000002606 (annotation not available); ECHS1 (enoyl-CoA hydratase, short chain 1); LOC106888081 (acyl-CoA dehydrogenase family member 11-like); ACOX3 (acyl-CoA oxidase 3, pristanoyl); ACOX1 (acyl-CoA oxidase 1); ACAD11 (acyl-CoA dehydrogenase family member 11); AUH (AU RNA binding methylglutaconyl-CoA hydratase); ACAD10 (acyl-CoA dehydrogenase family member 10); AACS (acetoacetyl-CoA synthetase); HADHB (hydroxyacyl-CoA dehydrogenase trifunctional multienzyme complex subuni); HADHA (hydroxyacyl-CoA dehydrogenase trifunctional multienzyme complex subuni); HSD17B4 (Hydroxysteroid 17-beta dehydrogenase 4); ACADS (acyl-CoA dehydrogenase short chain); ACADL (acyl-CoA dehydrogenase long chain); ACAA2 (acetyl-CoA acyltransferase 2); CPT2 (Carnitine palmitoyltransferase 2); ECHDC2 (enoyl-CoA hydratase domain containing 2); ENSCPUP00000017147 (annotation not available); ACAT2 (acetyl-CoA acetyltransferase 2); CARTPT (CART prepropeptide); MCCC2 (methylcrotonoyl-CoA carboxylase 2); MCCC1 (methylcrotonoyl-CoA carboxylase 1); HMGCLL1 (3-hydroxymethyl-3-methylglutaryl-CoA lyase, cytoplasmic-like); CRYL1 (Crystallin lambda 1); IVD (isovaleryl-CoA dehydrogenase); LOC106885551 (methylcrotonoyl-CoA carboxylase beta chain, mitochondrial-like); OXCT1 (3-oxoacid CoA-transferase 1); ACADM (acyl-CoA dehydrogenase medium chain); CARTPT-2 (CART prepropeptide); ECHDC1 (ethylmalonyl-CoA decarboxylase-like); ECI1 (enoyl-CoA delta isomerase 1); ACAA1 (acetyl-CoA acyltransferase 1); ACAD8 (acyl-CoA dehydrogenase family member 8); ACADSB (acyl-CoA dehydrogenase short/branched chain); ACOX2 (acyl-CoA oxidase 2); HTD2 (Hydroxyacyl-thioester dehydratase type 2)
Fatty acid beta-oxidation, and Acyl-CoA dehydrogenase, C-terminal domain: HADH (hydroxyacyl-CoA dehydrogenase); ENSCPUP00000002606 (annotation not available); ECHS1 (enoyl-CoA hydratase, short chain 1); LOC106888081 (acyl-CoA dehydrogenase family member 11-like); ACOX3 (acyl-CoA oxidase 3, pristanoyl); ACOX1 (acyl-CoA oxidase 1); ACAD11 (acyl-CoA dehydrogenase family member 11); AUH (AU RNA binding methylglutaconyl-CoA hydratase); ACAD10 (acyl-CoA dehydrogenase family member 10); HADHB (hydroxyacyl-CoA dehydrogenase trifunctional multienzyme complex subuni); HADHA (hydroxyacyl-CoA dehydrogenase trifunctional multienzyme complex subuni); HSD17B4 (Hydroxysteroid 17-beta dehydrogenase 4); ACADS (acyl-CoA dehydrogenase short chain); ACADL (acyl-CoA dehydrogenase long chain); ACAA2 (acetyl-CoA acyltransferase 2); CPT2 (Carnitine palmitoyltransferase 2); ENSCPUP00000017147 (annotation not available); CARTPT (CART prepropeptide); MCCC2 (methylcrotonoyl-CoA carboxylase 2); MCCC1 (methylcrotonoyl-CoA carboxylase 1); IVD (isovaleryl-CoA dehydrogenase); LOC106885551 (methylcrotonoyl-CoA carboxylase beta chain, mitochondrial-like); ACADM (acyl-CoA dehydrogenase medium chain); ECHDC1 (ethylmalonyl-CoA decarboxylase-like); ECI1 (enoyl-CoA delta isomerase 1); ACAA1 (acetyl-CoA acyltransferase 1); ACAD8 (acyl-CoA dehydrogenase family member 8); ACADSB (acyl-CoA dehydrogenase short/branched chain); ACOX2 (acyl-CoA oxidase 2); HTD2 (Hydroxyacyl-thioester dehydratase type 2)
Mitochondrial fatty acid beta-oxidation of saturated fatty acids, and Acyl-CoA dehydrogenase, middle domain: HADH (hydroxyacyl-CoA dehydrogenase); ECHS1 (enoyl-CoA hydratase, short chain 1); LOC106888081 (acyl-CoA dehydrogenase family member 11-like); ACOX3 (acyl-CoA oxidase 3, pristanoyl); ACOX1 (acyl-CoA oxidase 1); ACAD11 (acyl-CoA dehydrogenase family member 11); HADHB (hydroxyacyl-CoA dehydrogenase trifunctional multienzyme complex subuni); HADHA (hydroxyacyl-CoA dehydrogenase trifunctional multienzyme complex subuni); HSD17B4 (Hydroxysteroid 17-beta dehydrogenase 4); ACADS (acyl-CoA dehydrogenase short chain); ACADL (acyl-CoA dehydrogenase long chain); ACAA2 (acetyl-CoA acyltransferase 2); CPT2 (Carnitine palmitoyltransferase 2); ENSCPUP00000017147 (annotation not available); ACADM (acyl-CoA dehydrogenase medium chain); ECHDC1 (ethylmalonyl-CoA decarboxylase-like); ECI1 (enoyl-CoA delta isomerase 1); ACAA1 (acetyl-CoA acyltransferase 1); ACAD8 (acyl-CoA dehydrogenase family member 8); ACADSB (acyl-CoA dehydrogenase short/branched chain); ACOX2 (acyl-CoA oxidase 2); HTD2 (Hydroxyacyl-thioester dehydratase type 2)
G protein-coupled glutamate receptor signaling pathway, and Detection of chemical stimulus involved in sensory perception of taste: GRM5 (Glutamate metabotropic receptor 5); GRM2 (Glutamate metabotropic receptor 2); CASR (Calcium sensing receptor); ENSCPUP00000008342 (annotation not available); GPRC6A (G protein-coupled receptor class C group 6 member A); TAS1R3 (Taste 1 receptor member 3); CHID1 (Chitinase domain containing 1); GRM8 (Glutamate metabotropic receptor 8); GRM1 (Glutamate metabotropic receptor 1); HOMER1 (Homer scaffold protein 1); GRM3 (Glutamate metabotropic receptor 3); HOMER3 (Homer scaffold protein 3); GRM4 (Metabotropic glutamate receptor 4); HOMER2 (Homer scaffold protein 2); TAS1R1 (Taste 1 receptor member 1); GRM7 (Glutamate metabotropic receptor 7)
Beta oxidation of hexanoyl-CoA to butanoyl-CoA, and Fatty acid beta-oxidation using acyl-CoA oxidase: HADH (hydroxyacyl-CoA dehydrogenase); ECHS1 (enoyl-CoA hydratase, short chain 1); ACOX3 (acyl-CoA oxidase 3, pristanoyl); ACOX1 (acyl-CoA oxidase 1); HADHB (hydroxyacyl-CoA dehydrogenase trifunctional multienzyme complex subuni); HADHA (hydroxyacyl-CoA dehydrogenase trifunctional multienzyme complex subuni); ACADS (acyl-CoA dehydrogenase short chain); ACAA2 (acetyl-CoA acyltransferase 2); ENSCPUP00000017147 (annotation not available); ACADM (acyl-CoA dehydrogenase medium chain); ECHDC1 (ethylmalonyl-CoA decarboxylase-like); ACAA1 (acetyl-CoA acyltransferase 1); ACAD8 (acyl-CoA dehydrogenase family member 8); ACADSB (acyl-CoA dehydrogenase short/branched chain); ACOX2 (acyl-CoA oxidase 2); HTD2 (Hydroxyacyl-thioester dehydratase type 2)
Beta oxidation of hexanoyl-CoA to butanoyl-CoA, and acetyl-CoA hydrolase activity: HADH (hydroxyacyl-CoA dehydrogenase); ECHS1 (enoyl-CoA hydratase, short chain 1); HADHB (hydroxyacyl-CoA dehydrogenase trifunctional multienzyme complex subuni); HADHA (hydroxyacyl-CoA dehydrogenase trifunctional multienzyme complex subuni); ACADS (acyl-CoA dehydrogenase short chain); ACAA2 (acetyl-CoA acyltransferase 2); ACADM (acyl-CoA dehydrogenase medium chain)
Acyl-CoA dehydrogenase, C-terminal domain, and N-terminal half of MaoC dehydratase: ACOX3 (acyl-CoA oxidase 3, pristanoyl); ECHDC1 (ethylmalonyl-CoA decarboxylase-like); ACAA1 (acetyl-CoA acyltransferase 1); ACOX2 (acyl-CoA oxidase 2); HTD2 (Hydroxyacyl-thioester dehydratase type 2)
G protein-coupled glutamate receptor signaling pathway: GRM5 (Glutamate metabotropic receptor 5); GRM2 (Glutamate metabotropic receptor 2); GRM8 (Glutamate metabotropic receptor 8); GRM1 (Glutamate metabotropic receptor 1); HOMER1 (Homer scaffold protein 1); GRM3 (Glutamate metabotropic receptor 3); HOMER3 (Homer scaffold protein 3); GRM4 (Metabotropic glutamate receptor 4); HOMER2 (Homer scaffold protein 2); GRM7 (Glutamate metabotropic receptor 7)
Leucine catabolic process, and Carbamoyl-phosphate synthase L chain, ATP binding domain: AUH (AU RNA binding methylglutaconyl-CoA hydratase); MCCC2 (methylcrotonoyl-CoA carboxylase 2); MCCC1 (methylcrotonoyl-CoA carboxylase 1); IVD (isovaleryl-CoA dehydrogenase); LOC106885551 (methylcrotonoyl-CoA carboxylase beta chain, mitochondrial-like)
G protein-coupled glutamate receptor signaling pathway: GRM5 (Glutamate metabotropic receptor 5); GRM1 (Glutamate metabotropic receptor 1); HOMER1 (Homer scaffold protein 1); HOMER3 (Homer scaffold protein 3); HOMER2 (Homer scaffold protein 2)
Cellular ketone body metabolic process, and 3-hydroxyacyl-CoA dehydrogenase, C-terminal domain: ACAT1 (acetyl-CoA acetyltransferase 1); HMGCS2 (3-hydroxy-3-methylglutaryl-CoA synthase 2); AACS (acetoacetyl-CoA synthetase); ACAT2 (acetyl-CoA acetyltransferase 2); HMGCLL1 (3-hydroxymethyl-3-methylglutaryl-CoA lyase, cytoplasmic-like); CRYL1 (Crystallin lambda 1); OXCT1 (3-oxoacid CoA-transferase 1)
Fatty acid beta-oxidation using acyl-CoA dehydrogenase: ENSCPUP00000001581 (annotation not available); LOC106886938 (Probable acyl-CoA dehydrogenase 6); ETFDH (Electron transfer flavoprotein dehydrogenase); ETFA (Electron transfer flavoprotein subunit alpha); ENSCPUP00000022198 (annotation not available)
